MapMan bin: RNA processing > organelle machinery > ribonuclease activities > endoribonuclease (RNase E)
Species: Olea europaea
Database: MapMan bin assignment (PLAZA 5.0)
Identifier: 16.11.1.3
Parent bin: RNA processing > organelle machinery > ribonuclease activities

Genes assigned to this bin (1):
- Oeu049652.2
